One subsystem of 2838238.5 (emmamglass/PATHGENN), a genome-scale metabolic model of Leptospira sp. mild_001: 18 reactions and 24 genes.
The model file names no subsystems; reactions are grouped by the subsystem or pathway that their identifiers have in BiGG, VMH, KEGG or MetaCyc, so a group may be only a fragment of its pathway.
The model names genes by KEGG entries, such as smur:BWP33_01885. These are probably homologs, not this organism's own genes.

1. phosphoenolpyruvate:N-acetyl-D-mannosamine C-(1-carboxyvinyl)transferase (phosphate-hydrolysing, 2-carboxy-2-oxoethyl-forming), EC 2.5.1.56
   N-Acetyl-D-mannosamine + H2O + Phosphoenolpyruvate → 5-acetamido-3,5-dideoxy-D-glycero-beta-D-galacto-non-2-ulopyranosonate + Phosphate  (cytosol)
   Genes: smur:BWP33_01885 or sags:SaSA20_0983

2. Phosphoenolpyruvate:N-Acetyl-D-Mannosamine-6-Phosphate C-(1-Carboxyvinyl)Transferase (Phosphate-Hydrolysing, 2-Carboxy-2-Oxoethyl-Forming), EC 2.5.1.56, 2.5.1.57
   N-Acetylmannosamine 6-phosphate + H2O + Phosphoenolpyruvate → N-Acetylneuraminate 9-phosphate + Phosphate  (cytosol)
   Genes: smur:BWP33_01885 or sags:SaSA20_0983

3. chitobiose N-acetylglucosaminohydrolase, EC 3.2.1.52
   Chitobiose + H2O ⇌ 2 N-Acetyl-beta-D-glucosamine  (cytosol)
   Genes: pgo:FSB84_05040 or fbe:FF125_09250 or hhd:HBHAL_2473 or lil:LA_2561

4. UDP-N-acetylmuramate:NADP+ oxidoreductase, EC 1.1.1.158, 1.3.1.98
   NADP + UDP-MurNAc ⇌ NADPH + H+ + UDP-N-acetylglucosamine enolpyruvate  (cytosol)
   Genes: lic:LIC_13138

5. UDP-N-acetylmuramate:NADP+ oxidoreductase, EC 1.1.1.158, 1.3.1.98
   UDP-MurNAc + NAD ⇌ NADH + H+ + UDP-N-acetylglucosamine enolpyruvate  (cytosol)
   Genes: lic:LIC_13138

6. Glucosamine-Phosphate N-Acetyltransferase, EC 2.3.1.4
   Acetyl-CoA + D-Glucosamine phosphate → N-Acetyl-D-glucosamine 6-phosphate + CoA + H+  (cytosol)
   Genes: nic:DSQ20_03005

7. acetyl-CoA:UDP-4-amino-4,6-dideoxy-N-acetyl-beta-L-altrosamine 4-N-acetyltransferase, EC 2.3.1.-, 2.3.1.202
   Acetyl-CoA + UDP-2-acetamido-4-amino-2,4,6-trideoxy-beta-L-altrose → CoA + H+ + UDP-2,4-bis(acetamido)-2,4,6-trideoxy-beta-L-altropyranose  (cytosol)
   Genes: abaw:D5400_05875

8. UDP-2,4-bis(acetamido)-2,4,6-trideoxy-beta-L-altropyranose hydrolase, EC 3.6.1.57
   UDP-2,4-bis(acetamido)-2,4,6-trideoxy-beta-L-altropyranose + H2O ⇌ 2,4-Bis(acetamido)-2,4,6-trideoxy-beta-L-altropyranose + UDP  (cytosol)
   Genes: lis:LIL_12297 or aswu:HUW51_16220

9. phosphoenolpyruvate:2,4-bis(acetylamino)-2,4,6-trideoxy-beta-L-altropyranose transferase (phosphate-hydrolysing, 2,7-acetylamino-transfering, 2-carboxy-2-oxoethyl-forming), EC 2.5.1.97
   H2O + Phosphoenolpyruvate + 2,4-Bis(acetamido)-2,4,6-trideoxy-beta-L-altropyranose → 5,7-Bis(acetylamino)-3,5,7,9-tetradeoxy-L-glycero-alpha-L-manno-2-nonulopyranosonic acid + Phosphate  (cytosol)
   Genes: metf:CFE53_01720

10. CDP-4-dehydro-3,6-dideoxy-D-glucose:NAD+ 3-oxydoreductase, EC 1.17.1.1
   CDP-4-dehydro-3,6-dideoxy-D-glucose + H2O + NAD ⇌ CDP-4-dehydro-6-deoxy-D-glucose + NADH + H+  (cytosol)
   Genes: ccup:BKK81_31325

11. CDP-4-dehydro-3,6-dideoxy-D-glucose:NADP+ 3-oxydoreductase, EC 1.17.1.1
   H2O + NADP + CDP-4-dehydro-3,6-dideoxy-D-glucose ⇌ NADPH + H+ + CDP-4-dehydro-6-deoxy-D-glucose  (cytosol)
   Genes: ccup:BKK81_31325

12. Glucosamine-1-Phosphate N-Acetyltransferase, EC 2.3.1.157
   D-Glucosamine1-phosphate + Acetyl-CoA → CoA + H+ + N-Acetyl-D-glucosamine1-phosphate  (cytosol)
   Genes: plut:EI981_14185

13. Udp-N-Acetylglucosamine Diphosphorylase, EC 2.7.7.23
   N-Acetyl-D-glucosamine1-phosphate + UTP ⇌ PPi + UDP-N-acetylglucosamine  (cytosol)
   Genes: plut:EI981_14185 or lil:LA_3823

14. Phosphoenolpyruvate:Udp-N-Acetyl-D-Glucosamine 1-Carboxyvinyl-Transferase, EC 2.5.1.7
   UDP-N-acetylglucosamine + Phosphoenolpyruvate → UDP-N-acetylglucosamine enolpyruvate + Phosphate  (cytosol)
   Genes: mpli:E1742_16830 or lil:LA_4079

15. Udp-N-Acetylglucosamine Hydro-Lyase (Inverting; Udp-2-Acetamido-2,6-Dideoxy-Beta-L-Arabino-Hexos-4-Ulose-Forming), EC 4.2.1.115
   UDP-N-acetylglucosamine → UDP-2-acetamido-2,6-dideoxy-beta-L-arabino-4-hexulose + H2O  (cytosol)
   Genes: lic:LIC_12141 or mib:UY43_C0001G0711

16. Udp-4-Amino-4,6-Dideoxy-N-Acetyl-Beta-L-Altrosamine:2-Oxoglutarate Aminotransferase, EC 2.6.1.92
   UDP-2-acetamido-4-amino-2,4,6-trideoxy-beta-L-altrose + 2-Oxoglutarate ⇌ UDP-2-acetamido-2,6-dideoxy-beta-L-arabino-4-hexulose + L-Glutamate  (cytosol)
   Genes: tid:Thein_0446

17. rxn07474, EC 2.6.1.87, 2.6.1.92
   L-Glutamate + UDP-L-Ara4O ⇌ UDP-L-Ara4N + 2-Oxoglutarate  (cytosol)
   Genes: tig:THII_3121 or arg:QT11_C0001G0506 or hpak:JT17_03390

18. UDP-N-acetyl-D-glucosamine 2-epimerase, EC 5.1.3.14
   UDP-N-acetylglucosamine ⇌ UDP-N-acetyl-D-mannosamine  (cytosol)
   Genes: vvm:VVMO6_02768

Subsystem: Amino sugar and nucleotide sugar metabolism